Path2Models BMID000000140786: Sphingolipid metabolism
Organism: Burkholderia phytofirmans (strain DSM 17436 / PsJN)
3 reactions and 5 genes.
The model assigns no subsystems; reactions are grouped by the KEGG pathway of their KEGG reaction, so a group may be only a fragment of its pathway. Arrows are two-way because the pipeline did not curate directions.

1. UDP-glucose:N-acylsphingosine D-glucosyltransferase (MNXR56950_i), EC 2.4.1.80
   H(+) + UDP + beta-D-glucosyl-(1<->1)-ceramide <=> N-acylsphingosine + UDP-D-glucose(2-)  (intracellular)
   Genes: Bphyt_2195 or Bphyt_2200

2. D-Glucosyl-N-acylsphingosine glucohydrolase (MNXR14480_i), EC 3.2.1.45, 3.2.1.62
   H2O + beta-D-glucosyl-(1<->1)-ceramide <=> N-acylsphingosine + D-glucopyranose  (intracellular)
   Genes: Bphyt_2195 or Bphyt_2200

3. Sulfatide sulfohydrolase (MNXR6417_i), EC 3.1.6.1, 3.1.6.8
   2 H(+) + D-galactosyl-N-acylsphingosine + sulfate <=> galactosylceramide sulfate + H2O  (intracellular)
   Genes: Bphyt_4474 or Bphyt_5097 or Bphyt_6681

Genes: Bphyt_2195, Bphyt_2200, Bphyt_4474, Bphyt_5097, Bphyt_6681